Organism: Oryza sativa Japonica Group
Source: MapMan bin assignment (MapMan store resource 541)

Genes assigned to this bin (2):
- LOC107275286 (protein CASPARIAN STRIP INTEGRITY FACTOR 1)
- LOC4325117 (protein CASPARIAN STRIP INTEGRITY FACTOR 1)

MapMan bin: Phytohormone action > signalling peptides > NCRP (non-cysteine-rich-peptide) category > CIF-peptide activity > CIF-precursor polypeptide
Identifier: 11.10.1.4.2
Parent bin: Phytohormone action > signalling peptides > NCRP (non-cysteine-rich-peptide) category > CIF-peptide activity
